A KEGG organism pathway
Organism: Monomorium pharaonis (pharaoh ant) (Eukaryotes > Animals > Insects > Hymenoptera)
The steps and any description are KEGG's general ones. This genome's genes are matched to them by orthology.

Reaction sequence 1:
(1) Acetyl-CoA <=> Acetoacetyl-CoA. 2 Acetyl-CoA <=> CoA + Acetoacetyl-CoA (R00238, EC 2.3.1.9). Catalysed by acetyl-CoA C-acetyltransferase: Acat2 (105833300), Acat1 (105840362).
(2) Acetoacetyl-CoA + Acetyl-CoA => (S)-3-Hydroxy-3-methylglutaryl-CoA. (S)-3-Hydroxy-3-methylglutaryl-CoA + CoA <=> Acetyl-CoA + H2O + Acetoacetyl-CoA (R01978, EC 2.3.3.10). Catalysed by hydroxymethylglutaryl-CoA synthase: Hmgs (105839914).
(3) (S)-3-Hydroxy-3-methylglutaryl-CoA => (R)-Mevalonate. (R)-Mevalonate + CoA + 2 NADP+ <=> (S)-3-Hydroxy-3-methylglutaryl-CoA + 2 NADPH + 2 H+ (R02082, EC 1.1.1.34). Catalysed by hydroxymethylglutaryl-CoA reductase (NADPH): Hmgcr (105831385).
(4) (R)-Mevalonate => (R)-5-Phosphomevalonate. ATP + (R)-Mevalonate <=> ADP + (R)-5-Phosphomevalonate (R02245, EC 2.7.1.36). Catalysed by mevalonate kinase: 105836044, 118646647, 118646723.
(5) (R)-5-Phosphomevalonate => (R)-5-Diphosphomevalonate. ATP + (R)-5-Phosphomevalonate <=> ADP + (R)-5-Diphosphomevalonate (R03245, EC 2.7.4.2). Catalysed by phosphomevalonate kinase: Pmvk (105833397).
(6) (R)-5-Diphosphomevalonate => Isopentenyl diphosphate. ATP + (R)-5-Diphosphomevalonate <=> ADP + Orthophosphate + Isopentenyl diphosphate + CO2 (R01121, EC 4.1.1.33). Catalysed by diphosphomevalonate decarboxylase: Mvd (105839295).
(7) Isopentenyl diphosphate <=> Dimethylallyl diphosphate (R01123, EC 5.3.3.2). Catalysed by isopentenyl-diphosphate Delta-isomerase: 105827848, 118644158, 118646724, 118646725.

Reaction sequence 2:
(1) Dimethylallyl diphosphate + Isopentenyl diphosphate => Geranyl diphosphate. Dimethylallyl diphosphate + Isopentenyl diphosphate <=> Diphosphate + Geranyl diphosphate (R01658, EC 2.5.1.1). Catalysed by farnesyl diphosphate synthase: 105827810, 105829556, 105829557, 105836102, 105837340, 105838924, 105839632, 118645055, 118645262, 118646160, 118646161, 118647184; geranylgeranyl diphosphate synthase, type III: 105833122, qm (105833129).
(2) Geranyl diphosphate + Isopentenyl diphosphate => trans,trans-Farnesyl diphosphate. Geranyl diphosphate + Isopentenyl diphosphate <=> Diphosphate + trans,trans-Farnesyl diphosphate (R02003, EC 2.5.1.10). Catalysed by farnesyl diphosphate synthase: 105827810, 105829556, 105829557, 105836102, 105837340, 105838924, 105839632, 118645055, 118645262, 118646160, 118646161, 118647184; geranylgeranyl diphosphate synthase, type III: 105833122, qm.
(3) trans,trans-Farnesyl diphosphate + Isopentenyl diphosphate => Geranylgeranyl diphosphate. trans,trans-Farnesyl diphosphate + Isopentenyl diphosphate <=> Diphosphate + Geranylgeranyl diphosphate (R02061, EC 2.5.1.29). Catalysed by geranylgeranyl diphosphate synthase, type III: 105833122, qm.

Further reactions:
* trans,trans-Farnesyl diphosphate => ditrans,polycis-Polyprenyl diphosphate. trans,trans-Farnesyl diphosphate + n Isopentenyl diphosphate <=> ditrans,polycis-Polyprenyl diphosphate + n Diphosphate (R05556, EC 2.5.1.87). Catalysed by ditrans,polycis-polyprenyl diphosphate synthase: 105837734, 105840922, Dhdds (105840923), 118645064, 118645126, 118645204, 118648738; dehydrodolichyl diphosphate syntase complex subunit NUS1: Tango14 (105837809).
* (2E,6E)-Farnesol <=> 2-trans,6-trans-Farnesal. (2E,6E)-Farnesol + NADP+ <=> 2-trans,6-trans-Farnesal + NADPH + H+ (R03264, EC 1.1.1.216). Catalysed by NADP+-dependent farnesol dehydrogenase: 105838190, 118648340.
* trans,trans-Farnesyl diphosphate => all-trans-Decaprenyl diphosphate. trans,trans-Farnesyl diphosphate + 7 Isopentenyl diphosphate <=> all-trans-Decaprenyl diphosphate + 7 Diphosphate (R09249, EC 2.5.1.91). Catalysed by decaprenyl-diphosphate synthase subunit 1: qless (105831936); decaprenyl-diphosphate synthase subunit 2: Pdss2 (105828480).
* trans,trans-Farnesyl diphosphate => S-Farnesyl protein. trans,trans-Farnesyl diphosphate + Protein-cysteine <=> S-Farnesyl protein + Diphosphate (R09844, EC 2.5.1.58). Catalysed by protein farnesyltransferase subunit beta: Fntb (105838194); protein farnesyltransferase/geranylgeranyltransferase type-1 subunit alpha: Fnta (105834524).
* S-Farnesyl protein => Protein C-terminal S-farnesyl-L-cysteine. S-Farnesyl protein + H2O <=> Protein C-terminal S-farnesyl-L-cysteine + Peptide (R09845, EC 3.4.24.84). Catalysed by STE24 endopeptidase: 105839012; intramembrane prenyl-peptidase: Sras (105829025).
* Protein C-terminal S-farnesyl-L-cysteine => Protein C-terminal S-farnesyl-L-cysteine methyl ester. S-Adenosyl-L-methionine + Protein C-terminal S-farnesyl-L-cysteine <=> S-Adenosyl-L-homocysteine + Protein C-terminal S-farnesyl-L-cysteine methyl ester (R04496, EC 2.1.1.100). Catalysed by protein-S-isoprenylcysteine O-methyltransferase: ste14 (105837712).
* Farnesylcysteine => 2-trans,6-trans-Farnesal. Farnesylcysteine + Oxygen + H2O <=> 2-trans,6-trans-Farnesal + L-Cysteine + Hydrogen peroxide (R09562, EC 1.8.3.5, 1.8.3.6). Catalysed by prenylcysteine oxidase / farnesylcysteine lyase: 105831429.

This pathway is Terpenoid backbone biosynthesis - Monomorium pharaonis (pharaoh ant).
KEGG pathway mpha00900
Class: Metabolism > Metabolism of terpenoids and polyketides

Terpenoids, also known as isoprenoids, are a large class of natural products consisting of isoprene (C5) units. There are two biosynthetic pathways, the mevalonate pathway and the non-mevalonate pathway or the MEP/DOXP pathway, for the terpenoid building blocks: isopentenyl diphosphate (IPP) and dimethylallyl diphosphate (DMAPP). The action of prenyltransferases then generates higher-order building blocks: geranyl diphosphate (GPP), farsenyl diphosphate (FPP), and geranylgeranyl diphosphate (GGPP), which are the precursors of monoterpenoids (C10), sesquiterpenoids (C15), and diterpenoids (C20), respectively. Condensation of these building blocks gives rise to the precursors of sterols (C30) and carotenoids (C40). The MEP/DOXP pathway is absent in higher animals and fungi, but in green plants the MEP/DOXP and mevalonate pathways co-exist in separate cellular compartments. The MEP/DOXP pathway, operating in the plastids, is responsible for the formation of essential oil monoterpenes and linalyl acetate, some sesquiterpenes, diterpenes, and carotenoids and phytol. The mevalonate pathway, operating in the cytosol, gives rise to triterpenes, sterols, and most sesquiterpenes.

Modules complete in this genome:
* C10-C20 isoprenoid biosynthesis, non-plant eukaryotes (M00367)
* C5 isoprenoid biosynthesis, mevalonate pathway (M00095)
